Organism: Phaeovibrio sulfidiphilus. Proteins placed by automatic annotation (unreviewed entries).

Member: UDP-glucose 4-epimerase (EC 5.1.3.2). Genes: galE (IHV25_01020, A0A8J6YKR3)
  UDP-alpha-D-glucose = UDP-alpha-D-galactose [RHEA:22168]

Pathway: galactose metabolism (carbohydrate metabolism) in Phaeovibrio sulfidiphilus.
